Organism: Polymorphum gilvum SL003B-26A1, genome GCF_000192745.1 (Alphaproteobacteria); 5 of 46 orthologous groups of one pathway present.

- Cas3, CRISPR-Cas type I system-associated endonuclease/helicase Cas3 (COG1203): SL003B_RS14305 (WP_158306637.1, 876 aa)
- Cas1, CRISPR-Cas system-associated integrase Cas1 (COG1518): SL003B_RS14335 (WP_013653581.1, 327 aa)
- Csa3, CRISPR-associated protein Csa3, CARF domain (COG3415): SL003B_RS01950 (WP_085997565.1, 316 aa), SL003B_RS22580 (WP_193371730.1, 314 aa)
- Cas6e, CRISPR-Cas system endoribonuclease Cas6e, RAMP superfamily (COG5934): SL003B_RS14320 (WP_013653578.1, 400 aa)
- Cse2gr11, CRISPR-Cas system type I-E effector complex small subunit Cse2 (COG5949): SL003B_RS14315 (WP_158306639.1, 177 aa)
Not found in this genome: Csm5 (COG1332), Cmr4 (COG1336), Csm3 (COG1337), Cas2 (COG1343), Cas10 (COG1353), Cmr1 (COG1367), Csm2 (COG1421), Cas4 (COG1468), Csx1 (COG1517), Csm4 (COG1567), Cas6 (COG1583), Cmr6 (COG1604), Cas5 (COG1688), Cmr3 (COG1769), Cas7 (COG1857), Cas3 (COG2254), Cmr5 (COG3337), Cas9 (COG3513), Cas7 (COG3649), Csm6 (COG4006), Cas4 (COG4343), Cas6a (COG5551), Cas10d (COG5930), Cas12a (COG5931), Cas3f (COG5932), Cas5f (COG5933), Cas6f (COG5935), Cas7f (COG5936), Cas8a4 (COG5937), Cas8b1 (COG5938), Cas8b2 (COG5939), Cas8b3 (COG5940), Cas8c (COG5941), Cas8e (COG5942), Cas8f (COG5943), Cas8g1 (COG5944), Csb1gr7 (COG5945), Csb5gr5 (COG5946), Csc1gr5 (COG5947), Csc2gr7 (COG5948), Csx10gr5 (COG5950)

Pathway or system: CRISPR-Cas system.
